# Vesicle trafficking > post-Golgi trafficking > vesicle tethering > RAB-GTPase membrane association > RAB-GTPase geranylgeranyltransferase (RGT) complex > accessory subunit

Organism: Lonicera japonica
Source: MapMan bin assignment (PLAZA 5.0)

Genes assigned to this bin (1):
- Lj4C235G2

Identifier: 22.3.4.4.1.3
Parent bin: Vesicle trafficking > post-Golgi trafficking > vesicle tethering > RAB-GTPase membrane association > RAB-GTPase geranylgeranyltransferase (RGT) complex
